# Galactose metabolism - Flavihumibacter rivuli
KEGG pathway flv00052
Organism: Flavihumibacter rivuli (Prokaryotes > Bacteria > Bacteroidota > Flavihumibacter)
Derived from the reference map by orthology, which does not show that the pathway is active here.
Class: Metabolism > Carbohydrate metabolism

Galactose degradation, Leloir pathway, galactose => alpha-D-glucose-1P (module M00632, partly present):
Step 1: D-Galactose <=> alpha-D-Galactose (R10619, EC 5.1.3.3). Catalysed by aldose 1-epimerase: KJS94_16195.
Step 2: alpha-D-Galactose => alpha-D-Galactose 1-phosphate. ATP + alpha-D-Galactose <=> ADP + alpha-D-Galactose 1-phosphate (R01092, EC 2.7.1.6). Catalysed by galactokinase: KJS94_04500.
Step 3: alpha-D-Galactose 1-phosphate + UDP-glucose <=> UDP-alpha-D-galactose + D-Glucose 1-phosphate. Reaction R00955. No gene is listed for this step.
Step 4: UDP-alpha-D-galactose <=> UDP-glucose. UDP-glucose <=> UDP-alpha-D-galactose (R00291, EC 5.1.3.2). Catalysed by UDP-glucose 4-epimerase: galE (KJS94_16995).

Further reactions:
* D-Tagatose 6-phosphate <=> D-Tagatose 1,6-bisphosphate. D-Tagatose 6-phosphate + ATP <=> D-Tagatose 1,6-bisphosphate + ADP (R03236, EC 2.7.1.11). Catalysed by 6-phosphofructokinase 1: pfkA (KJS94_04245); 6-phosphofructokinase 2: KJS94_13150.
* D-Tagatose 6-phosphate <=> D-Tagatose 1,6-bisphosphate. CTP + D-Tagatose 6-phosphate <=> CDP + D-Tagatose 1,6-bisphosphate (R03237, EC 2.7.1.11). Catalysed by 6-phosphofructokinase 1: pfkA; 6-phosphofructokinase 2: KJS94_13150.
* D-Tagatose 6-phosphate <=> D-Tagatose 1,6-bisphosphate. UTP + D-Tagatose 6-phosphate <=> UDP + D-Tagatose 1,6-bisphosphate (R03238, EC 2.7.1.11). Catalysed by 6-phosphofructokinase 1: pfkA; 6-phosphofructokinase 2: KJS94_13150.
* D-Tagatose 6-phosphate <=> D-Tagatose 1,6-bisphosphate. ITP + D-Tagatose 6-phosphate <=> IDP + D-Tagatose 1,6-bisphosphate (R03239, EC 2.7.1.11). Catalysed by 6-phosphofructokinase 1: pfkA; 6-phosphofructokinase 2: KJS94_13150.
* D-Galactose <=> D-Tagatose (R13545, EC 5.3.1.4). Catalysed by L-arabinose isomerase: KJS94_11890.
* alpha-D-Glucose <=> alpha-D-Glucose 6-phosphate. ATP + alpha-D-Glucose <=> ADP + alpha-D-Glucose 6-phosphate (R01786, EC 2.7.1.2). Catalysed by glucokinase: KJS94_05090, KJS94_09585.
* Sucrose => D-Glucose + D-Fructose. Sucrose + H2O <=> D-Fructose + D-Glucose (R00801, EC 3.2.1.10, 3.2.1.26). Catalysed by oligo-1,6-glucosidase: KJS94_06650; beta-fructofuranosidase: KJS94_06175.
* Raffinose => Melibiose. Raffinose + H2O <=> Melibiose + D-Fructose (R02410, EC 3.2.1.26). Catalysed by beta-fructofuranosidase: KJS94_06175.
* Stachyose => D-Gal alpha 1->6D-Gal alpha 1->6D-Glucose. Stachyose + H2O <=> D-Gal alpha 1->6D-Gal alpha 1->6D-Glucose + D-Fructose (R03635, EC 3.2.1.26). Catalysed by beta-fructofuranosidase: KJS94_06175.
* D-Glucose 1-phosphate <=> alpha-D-Glucose 6-phosphate (R00959, EC 5.4.2.2). Catalysed by phosphoglucomutase: KJS94_05020.

Compounds on the reference map, across all species:
UDP-glucose; D-Glucose; UDP-alpha-D-galactose; D-Fructose 6-phosphate; Sucrose; D-Fructose; D-Glucose 1-phosphate; Glycerone phosphate; Glycerol; D-Glyceraldehyde 3-phosphate; D-Galactose; myo-Inositol; D-Mannose; Lactose; alpha-D-Glucose; alpha-D-Galactose 1-phosphate; Raffinose; D-Glyceraldehyde; alpha-D-Glucose 6-phosphate; D-Sorbitol; D-Tagatose; D-Galactonate; alpha-D-Galactose; D-Tagatose 6-phosphate; D-Galactose 6-phosphate; N-Acetyl-D-galactosamine; 2-Dehydro-3-deoxy-D-galactonate; alpha-D-Galactosyl-(1->3)-1D-myo-inositol; 2-Dehydro-3-deoxy-6-phospho-D-galactonate; Stachyose; Galactitol; D-Galactosamine; D-Galactono-1,5-lactone; D-Galactono-1,4-lactone; UDP-alpha-D-galactofuranose; D-Tagatose 1,6-bisphosphate; Lactose 6'-phosphate; Melibiitol; Epimelibiose; 3-beta-D-Galactosyl-sn-glycerol; Melibiose; D-Gal alpha 1->6D-Gal alpha 1->6D-Glucose; Galactan; Galactitol 1-phosphate; N-Acetyl-D-galactosamine 6-phosphate; D-Galactosamine 6-phosphate

Related pathways:
* Glycolysis / Gluconeogenesis; Pentose phosphate pathway; Pentose and glucuronate interconversions; Fructose and mannose metabolism; Amino sugar and nucleotide sugar metabolism
